# Clade-specific metabolism > Brassicaceae > glucosinolate biosynthesis > methylthioalkylmalate dehydrogenase (IPMDH)

Organism: Avicennia marina
Source: MapMan bin assignment (PLAZA 5.0)

Genes assigned to this bin (1):
- MSTRG.22778

Identifier: 30.1.1.4
Parent bin: Clade-specific metabolism > Brassicaceae > glucosinolate biosynthesis
